Organism: Natrialba asiatica DSM 12278. Proteins placed by automatic annotation (unreviewed entries).

Sub-pathway: CO(2) and NH(3) from urea (urease route)
Step 1 of 1: urease (EC 3.5.1.5). Genes: ureA (C481_02147, M0B4P0), ureC (C481_02152, M0B5E9), ureB (C481_02157, M0B773)
  urea + 2 H2O + H(+) = hydrogencarbonate + 2 NH4(+) [RHEA:20557]

Pathway: urea degradation (nitrogen metabolism) in Natrialba asiatica DSM 12278.
